TRNA-queuosine biosynthesis in Domibacillus mangrovi

Class: tRNA modification. Proteins placed by automatic annotation (unreviewed entries).

Member: preQ1 synthase (EC 1.7.1.13). Genes: queF (BLL40_11810, A0A1Q5P1E1)
  7-aminomethyl-7-carbaguanine + 2 NADP(+) = 7-cyano-7-carbaguanine + 2 NADPH + 3 H(+) [RHEA:13409]
Member: tRNA-guanosine(34) preQ1 transglycosylase (EC 2.4.2.29). Genes: tgt (BLL40_01945, A0A1Q5P7H5)
  7-aminomethyl-7-carbaguanine + guanosine(34) in tRNA = 7-aminomethyl-7-carbaguanosine(34) in tRNA + guanine [RHEA:24104]
Member: S-adenosylmethionine:tRNA ribosyltransferase-isomerase (EC 2.4.99.17). Genes: queA (BLL40_01950, A0A1Q5P7I9)
  7-aminomethyl-7-carbaguanosine(34) in tRNA + S-adenosyl-L-methionine = epoxyqueuosine(34) in tRNA + adenine + L-methionine + 2 H(+) [RHEA:32155]
Member: epoxyqueuosine reductase (EC 1.17.99.6). Genes: queG (BLL40_13035, A0A1Q5P0V7)
  epoxyqueuosine(34) in tRNA + AH2 = queuosine(34) in tRNA + A + H2O [RHEA:32159]
